Pathway: Butanoate metabolism - Coxiella-like endosymbiont of Amblyomma americanum
KEGG pathway ceq00650
Organism: Coxiella-like endosymbiont of Amblyomma americanum (Prokaryotes > Bacteria > other Gammaproteobacteria > unclassified Coxiellaceae)
The steps and any description are KEGG's general ones. This genome's genes are matched to them by orthology.
Only part of this genome's gene assignments is listed here.
Class: Metabolism > Carbohydrate metabolism

## Reactions
* Succinate <=> Fumarate. Quinone + Succinate <=> Hydroquinone + Fumarate (R02164, EC 1.3.5.1). Catalysed by succinate dehydrogenase iron-sulfur subunit: sdhB (B1F76_00820); succinate dehydrogenase cytochrome b subunit: B1F76_00805.
* Crotonoyl-CoA => Butanoyl-CoA. Butanoyl-CoA + NAD+ <=> Crotonoyl-CoA + NADH + H+ (R01171, EC 1.3.1.44). Catalysed by enoyl-[acyl-carrier protein] reductase / trans-2-enoyl-CoA reductase (NAD+): B1F76_01740.
